Organism: Rhizobium vallis. Proteins placed by automatic annotation (unreviewed entries).

Sub-pathway: UDP-alpha-D-glucuronate from UDP-alpha-D-glucose
Step 1 of 1: UDP-glucose 6-dehydrogenase (EC 1.1.1.22). Genes: EFQ99_24180 (A0A3S0SNB0)
  UDP-alpha-D-glucose + 2 NAD(+) + H2O = UDP-alpha-D-glucuronate + 2 NADH + 3 H(+) [RHEA:23596]

Pathway: UDP-alpha-D-glucuronate biosynthesis (nucleotide-sugar biosynthesis) in Rhizobium vallis.
